L-cysteine biosynthesis in Xanthobacter tagetidis

Class: Amino-acid biosynthesis. Proteins placed by automatic annotation (unreviewed entries).

Sub-pathway: L-cysteine from L-serine
Step 1 of 2: serine O-acetyltransferase (EC 2.3.1.30). Genes: cysE (D9R14_19020, A0A3L7A3F3)
  L-serine + acetyl-CoA = O-acetyl-L-serine + CoA [RHEA:24560]
